Serine biosynthesis in Phycisphaera mikurensis NBRC 102666

Genome GCF_000284115.1 (Planctomycetota); 3 of 4 orthologous groups present.

- SerA, Phosphoglycerate dehydrogenase (COG0111; EC 1.1.1.95): PSMK_RS00240 (WP_014435429.1, 332 aa), PSMK_RS00830 (WP_014435552.1, 306 aa), PSMK_RS02785 (WP_014435971.1, 552 aa), PSMK_RS08705 (WP_014437200.1, 317 aa), PSMK_RS15135 (WP_014438511.1, 316 aa)
- SerC, Phosphoserine aminotransferase (COG1932; EC 2.6.1.52): PSMK_RS09245 (WP_014437307.1, 360 aa)
- GlyA, Glycine/serine hydroxymethyltransferase (COG0112; EC 2.1.2.1): PSMK_RS01855 (WP_014435772.1, 448 aa)
Not found in this genome: SerB (COG0560)
